One subsystem of ecModel_batch_curated (Yeast-Species-GEMs, ec_Schizosaccharomyces_pombe_GEM), a genome-scale metabolic model of Schizosaccharomyces pombe: 69 reactions and 7 genes.

1. IPS phospholipase C (No1)
   H2O [endoplasmic reticulum] + mannosylinositol phosphorylceramide A (C24) [endoplasmic reticulum] + 1.3228e-05 prot_O74369 [cytoplasm] => ceramide-1 (C24) [endoplasmic reticulum] + mannose-1D-myo-inositol 1-phosphate [endoplasmic reticulum]
   Genes: CSS1_SCHPO

2. ceramide-1 hydroxylase (24C) (No1)
   ceramide-1 (C24) [endoplasmic reticulum] + H+ [endoplasmic reticulum] + NADPH [endoplasmic reticulum] + oxygen [endoplasmic reticulum] + 7.716e-08 prot_O94298 [cytoplasm] => ceramide-2 (C24) [endoplasmic reticulum] + H2O [endoplasmic reticulum] + NADP(+) [endoplasmic reticulum]
   Genes: SUR2_SCHPO

3. IPS phospholipase C (No1)
   H2O [endoplasmic reticulum] + mannosylinositol phosphorylceramide A (C26) [endoplasmic reticulum] + 1.3228e-05 prot_O74369 [cytoplasm] => ceramide-1 (C26) [endoplasmic reticulum] + mannose-1D-myo-inositol 1-phosphate [endoplasmic reticulum]
   Genes: CSS1_SCHPO

4. ceramide-1 hydroxylase (26C) (No1)
   ceramide-1 (C26) [endoplasmic reticulum] + H+ [endoplasmic reticulum] + NADPH [endoplasmic reticulum] + oxygen [endoplasmic reticulum] + 7.716e-08 prot_O94298 [cytoplasm] => ceramide-2 (C26) [endoplasmic reticulum] + H2O [endoplasmic reticulum] + NADP(+) [endoplasmic reticulum]
   Genes: SUR2_SCHPO

5. IPS phospholipase C (No1)
   H2O [endoplasmic reticulum] + mannosylinositol phosphorylceramide B' (C24) [endoplasmic reticulum] + 1.3228e-05 prot_O74369 [cytoplasm] => ceramide-2' (C24) [endoplasmic reticulum] + mannose-1D-myo-inositol 1-phosphate [endoplasmic reticulum]
   Genes: CSS1_SCHPO

6. IPS phospholipase C (No1)
   H2O [endoplasmic reticulum] + mannosylinositol phosphorylceramide B' (C26) [endoplasmic reticulum] + 1.3228e-05 prot_O74369 [cytoplasm] => ceramide-2' (C26) [endoplasmic reticulum] + mannose-1D-myo-inositol 1-phosphate [endoplasmic reticulum]
   Genes: CSS1_SCHPO

7. IPS phospholipase C (No1)
   H2O [endoplasmic reticulum] + mannosylinositol phosphorylceramide B (C24) [endoplasmic reticulum] + 1.3228e-05 prot_O74369 [cytoplasm] => ceramide-2 (C24) [endoplasmic reticulum] + mannose-1D-myo-inositol 1-phosphate [endoplasmic reticulum]
   Genes: CSS1_SCHPO

8. IPS phospholipase C (No1)
   H2O [endoplasmic reticulum] + mannosylinositol phosphorylceramide B (C26) [endoplasmic reticulum] + 1.3228e-05 prot_O74369 [cytoplasm] => ceramide-2 (C26) [endoplasmic reticulum] + mannose-1D-myo-inositol 1-phosphate [endoplasmic reticulum]
   Genes: CSS1_SCHPO

9. IPS phospholipase C (No1)
   H2O [endoplasmic reticulum] + mannosylinositol phosphorylceramide C (C24) [endoplasmic reticulum] + 1.3228e-05 prot_O74369 [cytoplasm] => ceramide-3 (C24) [endoplasmic reticulum] + mannose-1D-myo-inositol 1-phosphate [endoplasmic reticulum]
   Genes: CSS1_SCHPO

10. IPS phospholipase C (No1)
   H2O [endoplasmic reticulum] + mannosylinositol phosphorylceramide C (C26) [endoplasmic reticulum] + 1.3228e-05 prot_O74369 [cytoplasm] => ceramide-3 (C26) [endoplasmic reticulum] + mannose-1D-myo-inositol 1-phosphate [endoplasmic reticulum]
   Genes: CSS1_SCHPO

11. IPS phospholipase C (No1)
   H2O [endoplasmic reticulum] + mannosylinositol phosphorylceramide D (C24) [endoplasmic reticulum] + 1.3228e-05 prot_O74369 [cytoplasm] => ceramide-4 (C24) [endoplasmic reticulum] + mannose-1D-myo-inositol 1-phosphate [endoplasmic reticulum]
   Genes: CSS1_SCHPO

12. IPS phospholipase C (No1)
   H2O [endoplasmic reticulum] + mannosylinositol phosphorylceramide D (C26) [endoplasmic reticulum] + 1.3228e-05 prot_O74369 [cytoplasm] => ceramide-4 (C26) [endoplasmic reticulum] + mannose-1D-myo-inositol 1-phosphate [endoplasmic reticulum]
   Genes: CSS1_SCHPO

13. IPS phospholipase C (No1)
   H2O [endoplasmic reticulum] + inositol phosphomannosylinositol phosphoceramide A (C24) [endoplasmic reticulum] + 1.3228e-05 prot_O74369 [cytoplasm] => ceramide-1 (C24) [endoplasmic reticulum] + mannose-(1D-myo-inositol 1-phosphate)2 [endoplasmic reticulum]
   Genes: CSS1_SCHPO

14. IPS phospholipase C (No1)
   H2O [endoplasmic reticulum] + inositol phosphomannosylinositol phosphoceramide A (C26) [endoplasmic reticulum] + 1.3228e-05 prot_O74369 [cytoplasm] => ceramide-1 (C26) [endoplasmic reticulum] + mannose-(1D-myo-inositol 1-phosphate)2 [endoplasmic reticulum]
   Genes: CSS1_SCHPO

15. IPS phospholipase C (No1)
   H2O [endoplasmic reticulum] + inositol phosphomannosylinositol phosphoceramide B' (C24) [endoplasmic reticulum] + 1.3228e-05 prot_O74369 [cytoplasm] => ceramide-2' (C24) [endoplasmic reticulum] + mannose-(1D-myo-inositol 1-phosphate)2 [endoplasmic reticulum]
   Genes: CSS1_SCHPO

16. IPS phospholipase C (No1)
   H2O [endoplasmic reticulum] + inositol phosphomannosylinositol phosphoceramide B' (C26) [endoplasmic reticulum] + 1.3228e-05 prot_O74369 [cytoplasm] => ceramide-2' (C26) [endoplasmic reticulum] + mannose-(1D-myo-inositol 1-phosphate)2 [endoplasmic reticulum]
   Genes: CSS1_SCHPO

17. IPS phospholipase C (No1)
   H2O [endoplasmic reticulum] + inositol phosphomannosylinositol phosphoceramide B (C24) [endoplasmic reticulum] + 1.3228e-05 prot_O74369 [cytoplasm] => ceramide-2 (C24) [endoplasmic reticulum] + mannose-(1D-myo-inositol 1-phosphate)2 [endoplasmic reticulum]
   Genes: CSS1_SCHPO

18. IPS phospholipase C (No1)
   H2O [endoplasmic reticulum] + inositol phosphomannosylinositol phosphoceramide B (C26) [endoplasmic reticulum] + 1.3228e-05 prot_O74369 [cytoplasm] => ceramide-2 (C26) [endoplasmic reticulum] + mannose-(1D-myo-inositol 1-phosphate)2 [endoplasmic reticulum]
   Genes: CSS1_SCHPO

19. IPS phospholipase C (No1)
   H2O [endoplasmic reticulum] + inositol phosphomannosylinositol phosphoceramide C (C24) [endoplasmic reticulum] + 1.3228e-05 prot_O74369 [cytoplasm] => ceramide-3 (C24) [endoplasmic reticulum] + mannose-(1D-myo-inositol 1-phosphate)2 [endoplasmic reticulum]
   Genes: CSS1_SCHPO

20. IPS phospholipase C (No1)
   H2O [endoplasmic reticulum] + inositol phosphomannosylinositol phosphoceramide C (C26) [endoplasmic reticulum] + 1.3228e-05 prot_O74369 [cytoplasm] => ceramide-3 (C26) [endoplasmic reticulum] + mannose-(1D-myo-inositol 1-phosphate)2 [endoplasmic reticulum]
   Genes: CSS1_SCHPO

21. IPS phospholipase C (No1)
   H2O [endoplasmic reticulum] + inositol phosphomannosylinositol phosphoceramide D (C24) [endoplasmic reticulum] + 1.3228e-05 prot_O74369 [cytoplasm] => ceramide-4 (C24) [endoplasmic reticulum] + mannose-(1D-myo-inositol 1-phosphate)2 [endoplasmic reticulum]
   Genes: CSS1_SCHPO

22. IPS phospholipase C (No1)
   H2O [endoplasmic reticulum] + inositol phosphomannosylinositol phosphoceramide D (C26) [endoplasmic reticulum] + 1.3228e-05 prot_O74369 [cytoplasm] => ceramide-4 (C26) [endoplasmic reticulum] + mannose-(1D-myo-inositol 1-phosphate)2 [endoplasmic reticulum]
   Genes: CSS1_SCHPO

23. IPS phospholipase C (No1)
   H2O [mitochondrion] + inositol-P-ceramide A (C24) [mitochondrion] + 1.3228e-05 prot_O74369 [cytoplasm] => 1D-myo-inositol 3-phosphate [mitochondrion] + ceramide-1 (C24) [mitochondrion]
   Genes: CSS1_SCHPO

24. IPS phospholipase C (No1)
   H2O [mitochondrion] + inositol-P-ceramide A (C26) [mitochondrion] + 1.3228e-05 prot_O74369 [cytoplasm] => 1D-myo-inositol 3-phosphate [mitochondrion] + ceramide-1 (C26) [mitochondrion]
   Genes: CSS1_SCHPO

25. IPS phospholipase C (No1)
   H2O [mitochondrion] + inositol-P-ceramide B' (C24) [mitochondrion] + 1.3228e-05 prot_O74369 [cytoplasm] => 1D-myo-inositol 3-phosphate [mitochondrion] + ceramide-2' (C24) [mitochondrion]
   Genes: CSS1_SCHPO

26. IPS phospholipase C (No1)
   H2O [mitochondrion] + inositol-P-ceramide B' (C26) [mitochondrion] + 1.3228e-05 prot_O74369 [cytoplasm] => 1D-myo-inositol 3-phosphate [mitochondrion] + ceramide-2' (C26) [mitochondrion]
   Genes: CSS1_SCHPO

27. IPS phospholipase C (No1)
   H2O [mitochondrion] + inositol-P-ceramide B (C24) [mitochondrion] + 1.3228e-05 prot_O74369 [cytoplasm] => 1D-myo-inositol 3-phosphate [mitochondrion] + ceramide-2 (C24) [mitochondrion]
   Genes: CSS1_SCHPO

28. IPS phospholipase C (No1)
   H2O [mitochondrion] + inositol-P-ceramide B (C26) [mitochondrion] + 1.3228e-05 prot_O74369 [cytoplasm] => 1D-myo-inositol 3-phosphate [mitochondrion] + ceramide-2 (C26) [mitochondrion]
   Genes: CSS1_SCHPO

29. IPS phospholipase C (No1)
   H2O [mitochondrion] + inositol-P-ceramide C (C24) [mitochondrion] + 1.3228e-05 prot_O74369 [cytoplasm] => 1D-myo-inositol 3-phosphate [mitochondrion] + ceramide-3 (C24) [mitochondrion]
   Genes: CSS1_SCHPO

30. IPS phospholipase C (No1)
   H2O [mitochondrion] + inositol-P-ceramide C (C26) [mitochondrion] + 1.3228e-05 prot_O74369 [cytoplasm] => 1D-myo-inositol 3-phosphate [mitochondrion] + ceramide-3 (C26) [mitochondrion]
   Genes: CSS1_SCHPO

31. IPS phospholipase C (No1)
   H2O [mitochondrion] + inositol-P-ceramide D (C24) [mitochondrion] + 1.3228e-05 prot_O74369 [cytoplasm] => 1D-myo-inositol 3-phosphate [mitochondrion] + ceramide-4 (C24) [mitochondrion]
   Genes: CSS1_SCHPO

32. IPS phospholipase C (No1)
   H2O [mitochondrion] + inositol-P-ceramide D (C26) [mitochondrion] + 1.3228e-05 prot_O74369 [cytoplasm] => 1D-myo-inositol 3-phosphate [mitochondrion] + ceramide-4 (C26) [mitochondrion]
   Genes: CSS1_SCHPO

33. IPS phospholipase C (No1)
   H2O [mitochondrion] + mannosylinositol phosphorylceramide A (C24) [mitochondrion] + 1.3228e-05 prot_O74369 [cytoplasm] => ceramide-1 (C24) [mitochondrion] + mannose-1D-myo-inositol 1-phosphate [mitochondrion]
   Genes: CSS1_SCHPO

34. IPS phospholipase C (No1)
   H2O [mitochondrion] + mannosylinositol phosphorylceramide A (C26) [mitochondrion] + 1.3228e-05 prot_O74369 [cytoplasm] => ceramide-1 (C26) [mitochondrion] + mannose-1D-myo-inositol 1-phosphate [mitochondrion]
   Genes: CSS1_SCHPO

35. IPS phospholipase C (No1)
   H2O [mitochondrion] + mannosylinositol phosphorylceramide B' (C24) [mitochondrion] + 1.3228e-05 prot_O74369 [cytoplasm] => ceramide-2' (C24) [mitochondrion] + mannose-1D-myo-inositol 1-phosphate [mitochondrion]
   Genes: CSS1_SCHPO

36. IPS phospholipase C (No1)
   H2O [mitochondrion] + mannosylinositol phosphorylceramide B' (C26) [mitochondrion] + 1.3228e-05 prot_O74369 [cytoplasm] => ceramide-2' (C26) [mitochondrion] + mannose-1D-myo-inositol 1-phosphate [mitochondrion]
   Genes: CSS1_SCHPO

37. IPS phospholipase C (No1)
   H2O [mitochondrion] + mannosylinositol phosphorylceramide B (C24) [mitochondrion] + 1.3228e-05 prot_O74369 [cytoplasm] => ceramide-2 (C24) [mitochondrion] + mannose-1D-myo-inositol 1-phosphate [mitochondrion]
   Genes: CSS1_SCHPO

38. IPS phospholipase C (No1)
   H2O [mitochondrion] + mannosylinositol phosphorylceramide B (C26) [mitochondrion] + 1.3228e-05 prot_O74369 [cytoplasm] => ceramide-2 (C26) [mitochondrion] + mannose-1D-myo-inositol 1-phosphate [mitochondrion]
   Genes: CSS1_SCHPO

39. IPS phospholipase C (No1)
   H2O [mitochondrion] + mannosylinositol phosphorylceramide C (C24) [mitochondrion] + 1.3228e-05 prot_O74369 [cytoplasm] => ceramide-3 (C24) [mitochondrion] + mannose-1D-myo-inositol 1-phosphate [mitochondrion]
   Genes: CSS1_SCHPO

40. IPS phospholipase C (No1)
   H2O [mitochondrion] + mannosylinositol phosphorylceramide C (C26) [mitochondrion] + 1.3228e-05 prot_O74369 [cytoplasm] => ceramide-3 (C26) [mitochondrion] + mannose-1D-myo-inositol 1-phosphate [mitochondrion]
   Genes: CSS1_SCHPO

41. IPS phospholipase C (No1)
   H2O [mitochondrion] + mannosylinositol phosphorylceramide D (C24) [mitochondrion] + 1.3228e-05 prot_O74369 [cytoplasm] => ceramide-4 (C24) [mitochondrion] + mannose-1D-myo-inositol 1-phosphate [mitochondrion]
   Genes: CSS1_SCHPO

42. IPS phospholipase C (No1)
   H2O [mitochondrion] + mannosylinositol phosphorylceramide D (C26) [mitochondrion] + 1.3228e-05 prot_O74369 [cytoplasm] => ceramide-4 (C26) [mitochondrion] + mannose-1D-myo-inositol 1-phosphate [mitochondrion]
   Genes: CSS1_SCHPO

43. IPS phospholipase C (No1)
   H2O [mitochondrion] + inositol phosphomannosylinositol phosphoceramide A (C24) [mitochondrion] + 1.3228e-05 prot_O74369 [cytoplasm] => ceramide-1 (C24) [mitochondrion] + mannose-(1D-myo-inositol 1-phosphate)2 [mitochondrion]
   Genes: CSS1_SCHPO

44. IPS phospholipase C (No1)
   H2O [mitochondrion] + inositol phosphomannosylinositol phosphoceramide A (C26) [mitochondrion] + 1.3228e-05 prot_O74369 [cytoplasm] => ceramide-1 (C26) [mitochondrion] + mannose-(1D-myo-inositol 1-phosphate)2 [mitochondrion]
   Genes: CSS1_SCHPO

45. IPS phospholipase C (No1)
   H2O [mitochondrion] + inositol phosphomannosylinositol phosphoceramide B' (C24) [mitochondrion] + 1.3228e-05 prot_O74369 [cytoplasm] => ceramide-2' (C24) [mitochondrion] + mannose-(1D-myo-inositol 1-phosphate)2 [mitochondrion]
   Genes: CSS1_SCHPO

46. IPS phospholipase C (No1)
   H2O [mitochondrion] + inositol phosphomannosylinositol phosphoceramide B' (C26) [mitochondrion] + 1.3228e-05 prot_O74369 [cytoplasm] => ceramide-2' (C26) [mitochondrion] + mannose-(1D-myo-inositol 1-phosphate)2 [mitochondrion]
   Genes: CSS1_SCHPO

47. IPS phospholipase C (No1)
   H2O [mitochondrion] + inositol phosphomannosylinositol phosphoceramide B (C24) [mitochondrion] + 1.3228e-05 prot_O74369 [cytoplasm] => ceramide-2 (C24) [mitochondrion] + mannose-(1D-myo-inositol 1-phosphate)2 [mitochondrion]
   Genes: CSS1_SCHPO

48. IPS phospholipase C (No1)
   H2O [mitochondrion] + inositol phosphomannosylinositol phosphoceramide B (C26) [mitochondrion] + 1.3228e-05 prot_O74369 [cytoplasm] => ceramide-2 (C26) [mitochondrion] + mannose-(1D-myo-inositol 1-phosphate)2 [mitochondrion]
   Genes: CSS1_SCHPO

49. IPS phospholipase C (No1)
   H2O [mitochondrion] + inositol phosphomannosylinositol phosphoceramide C (C24) [mitochondrion] + 1.3228e-05 prot_O74369 [cytoplasm] => ceramide-3 (C24) [mitochondrion] + mannose-(1D-myo-inositol 1-phosphate)2 [mitochondrion]
   Genes: CSS1_SCHPO

50. IPS phospholipase C (No1)
   H2O [mitochondrion] + inositol phosphomannosylinositol phosphoceramide C (C26) [mitochondrion] + 1.3228e-05 prot_O74369 [cytoplasm] => ceramide-3 (C26) [mitochondrion] + mannose-(1D-myo-inositol 1-phosphate)2 [mitochondrion]
   Genes: CSS1_SCHPO

51. IPS phospholipase C (No1)
   H2O [mitochondrion] + inositol phosphomannosylinositol phosphoceramide D (C24) [mitochondrion] + 1.3228e-05 prot_O74369 [cytoplasm] => ceramide-4 (C24) [mitochondrion] + mannose-(1D-myo-inositol 1-phosphate)2 [mitochondrion]
   Genes: CSS1_SCHPO

52. IPS phospholipase C (No1)
   H2O [mitochondrion] + inositol phosphomannosylinositol phosphoceramide D (C26) [mitochondrion] + 1.3228e-05 prot_O74369 [cytoplasm] => ceramide-4 (C26) [mitochondrion] + mannose-(1D-myo-inositol 1-phosphate)2 [mitochondrion]
   Genes: CSS1_SCHPO

53. IPS phospholipase C (No1)
   H2O [endoplasmic reticulum] + inositol-P-ceramide A (C24) [endoplasmic reticulum] + 1.3228e-05 prot_O74369 [cytoplasm] => 1D-myo-inositol 1-phosphate [endoplasmic reticulum] + ceramide-1 (C24) [endoplasmic reticulum]
   Genes: CSS1_SCHPO

54. IPS phospholipase C (No1)
   H2O [endoplasmic reticulum] + inositol-P-ceramide A (C26) [endoplasmic reticulum] + 1.3228e-05 prot_O74369 [cytoplasm] => 1D-myo-inositol 1-phosphate [endoplasmic reticulum] + ceramide-1 (C26) [endoplasmic reticulum]
   Genes: CSS1_SCHPO

55. IPS phospholipase C (No1)
   H2O [endoplasmic reticulum] + inositol-P-ceramide B' (C24) [endoplasmic reticulum] + 1.3228e-05 prot_O74369 [cytoplasm] => 1D-myo-inositol 1-phosphate [endoplasmic reticulum] + ceramide-2' (C24) [endoplasmic reticulum]
   Genes: CSS1_SCHPO

56. IPS phospholipase C (No1)
   H2O [endoplasmic reticulum] + inositol-P-ceramide B' (C26) [endoplasmic reticulum] + 1.3228e-05 prot_O74369 [cytoplasm] => 1D-myo-inositol 1-phosphate [endoplasmic reticulum] + ceramide-2' (C26) [endoplasmic reticulum]
   Genes: CSS1_SCHPO

57. IPS phospholipase C (No1)
   H2O [endoplasmic reticulum] + inositol-P-ceramide B (C24) [endoplasmic reticulum] + 1.3228e-05 prot_O74369 [cytoplasm] => 1D-myo-inositol 1-phosphate [endoplasmic reticulum] + ceramide-2 (C24) [endoplasmic reticulum]
   Genes: CSS1_SCHPO

58. IPS phospholipase C (No1)
   H2O [endoplasmic reticulum] + inositol-P-ceramide B (C26) [endoplasmic reticulum] + 1.3228e-05 prot_O74369 [cytoplasm] => 1D-myo-inositol 1-phosphate [endoplasmic reticulum] + ceramide-2 (C26) [endoplasmic reticulum]
   Genes: CSS1_SCHPO

59. IPS phospholipase C (No1)
   H2O [endoplasmic reticulum] + inositol-P-ceramide C (C24) [endoplasmic reticulum] + 1.3228e-05 prot_O74369 [cytoplasm] => 1D-myo-inositol 1-phosphate [endoplasmic reticulum] + ceramide-3 (C24) [endoplasmic reticulum]
   Genes: CSS1_SCHPO

60. IPS phospholipase C (No1)
   H2O [endoplasmic reticulum] + inositol-P-ceramide C (C26) [endoplasmic reticulum] + 1.3228e-05 prot_O74369 [cytoplasm] => 1D-myo-inositol 1-phosphate [endoplasmic reticulum] + ceramide-3 (C26) [endoplasmic reticulum]
   Genes: CSS1_SCHPO

61. IPS phospholipase C (No1)
   H2O [endoplasmic reticulum] + inositol-P-ceramide D (C24) [endoplasmic reticulum] + 1.3228e-05 prot_O74369 [cytoplasm] => 1D-myo-inositol 1-phosphate [endoplasmic reticulum] + ceramide-4 (C24) [endoplasmic reticulum]
   Genes: CSS1_SCHPO

62. IPS phospholipase C (No1)
   H2O [endoplasmic reticulum] + inositol-P-ceramide D (C26) [endoplasmic reticulum] + 1.3228e-05 prot_O74369 [cytoplasm] => 1D-myo-inositol 1-phosphate [endoplasmic reticulum] + ceramide-4 (C26) [endoplasmic reticulum]
   Genes: CSS1_SCHPO

63. serine palmitotransferase (No1)
   L-serine [endoplasmic reticulum] + palmitoyl-CoA [endoplasmic reticulum] + 0.0040433 prot_O59682 [cytoplasm] + 0.0040433 prot_Q09925 [cytoplasm] => 3-ketosphinganine [endoplasmic reticulum] + CO2 [endoplasmic reticulum] + CoA [endoplasmic reticulum]
   Genes: LCB2_SCHPO and LCB1_SCHPO

64. 3-dehydrosphinganine reductase, EC 1.1.1.102
   3-ketosphinganine + 2 H+ + NADPH => NADP(+) + sphinganine  (endoplasmic reticulum)
   Genes: YCKF_SCHPO

65. phytosphingosine synthesis (No1)
   H+ [endoplasmic reticulum] + NADPH [endoplasmic reticulum] + oxygen [endoplasmic reticulum] + sphinganine [endoplasmic reticulum] + 7.716e-08 prot_O94298 [cytoplasm] => H2O [endoplasmic reticulum] + NADP(+) [endoplasmic reticulum] + phytosphingosine [endoplasmic reticulum]
   Genes: SUR2_SCHPO

66. sphingolipid long chain base kinase (phytosphingosine) (No1)
   ATP [endoplasmic reticulum] + phytosphingosine [endoplasmic reticulum] + 0.0065053 prot_O14159 [cytoplasm] => ADP [endoplasmic reticulum] + H+ [endoplasmic reticulum] + phytosphingosine 1-phosphate [endoplasmic reticulum]
   Genes: LCB4_SCHPO

67. sphingoid base-phosphate phosphatase (phytosphingosine 1-phosphate) (No1)
   H2O [endoplasmic reticulum] + phytosphingosine 1-phosphate [endoplasmic reticulum] + 2.5253e-05 prot_Q9P6N5 [cytoplasm] => phosphate [endoplasmic reticulum] + phytosphingosine [endoplasmic reticulum]
   Genes: DS1PP_SCHPO

68. sphingolipid long chain base kinase (sphinganine) (No1)
   ATP [endoplasmic reticulum] + sphinganine [endoplasmic reticulum] + 0.0065053 prot_O14159 [cytoplasm] => ADP [endoplasmic reticulum] + H+ [endoplasmic reticulum] + sphinganine 1-phosphate [endoplasmic reticulum]
   Genes: LCB4_SCHPO

69. sphingoid base-phosphate phosphatase (sphinganine 1-phosphatase) (No1)
   H2O [endoplasmic reticulum] + sphinganine 1-phosphate [endoplasmic reticulum] + 2.5253e-05 prot_Q9P6N5 [cytoplasm] => phosphate [endoplasmic reticulum] + sphinganine [endoplasmic reticulum]
   Genes: DS1PP_SCHPO

Subsystem: Sphingolipid metabolism